Organism: Canis lupus familiaris

Receptors in cell-cell communication lists:
GHRHR: listed by ConnectomeDB2025; inferred from the human pair; PMID 1333056, 7680413
GHSR: listed by ConnectomeDB2025; inferred from the human pair; PMID 19088192

Ligand: GHRH